MapMan bin: Coenzyme metabolism > molybdenum cofactor biosynthesis > precursor Z biosynthesis
Species: Lolium perenne
Database: MapMan bin assignment (PLAZA 5.0)
Identifier: 7.1.1
Parent bin: Coenzyme metabolism > molybdenum cofactor biosynthesis
Child terms with annotated genes: Coenzyme metabolism > molybdenum cofactor biosynthesis > precursor Z biosynthesis > cyclic pyranopterin monophosphate synthase (CNX2) (1); Coenzyme metabolism > molybdenum cofactor biosynthesis > precursor Z biosynthesis > accessory protein (CNX3) (1)

Coenzyme metabolism > molybdenum cofactor biosynthesis > precursor Z biosynthesis > cyclic pyranopterin monophosphate synthase (CNX2) (1):
- V3.Lp_chr6_0G12070

Coenzyme metabolism > molybdenum cofactor biosynthesis > precursor Z biosynthesis > accessory protein (CNX3) (1):
V3.Lp_chr2_0G21798
